Cell cycle organisation > mitosis and meiosis > metaphase to anaphase transition > Anaphase-Promoting Complex/Cyclosome (APC/C)-dependent ubiquitination > E2 ubiquitin-conjugating protein
Hordeum vulgare, MapMan bin assignment (PLAZA 5.0)

Identifier: 13.3.3.1.2
Parent bin: Cell cycle organisation > mitosis and meiosis > metaphase to anaphase transition > Anaphase-Promoting Complex/Cyclosome (APC/C)-dependent ubiquitination

Genes assigned to this bin (1):
- Horvu_MOREX_3H01G249600
